Alpha-ribazole biosynthesis in Lysinibacillus sphaericus

Class: Nucleoside biosynthesis. Proteins placed by automatic annotation (unreviewed entries).

Sub-pathway: alpha-ribazole from 5,6-dimethylbenzimidazole
Step 1 of 2: nicotinate-nucleotide--dimethylbenzimidazole phosphoribosyltransferase (EC 2.4.2.21). Genes: cobT (FC756_04630, A0A4U2ZBP8)
  5,6-dimethylbenzimidazole + nicotinate beta-D-ribonucleotide = alpha-ribazole 5'-phosphate + nicotinate + H(+) [RHEA:11196]
